Pathway: Vitamin B6 metabolism - Candidatus Nitrosymbiomonas proteolyticus
KEGG pathway npy00750
Organism: Candidatus Nitrosymbiomonas proteolyticus (Prokaryotes > Bacteria > Armatimonadota > Nitrosymbiomonas)
Genes are placed on KEGG's reference pathway by orthology. The organism may not use every step.
Class: Metabolism > Metabolism of cofactors and vitamins

Reactions
* 2-Oxo-3-hydroxy-4-phosphobutanoate <=> O-Phospho-4-hydroxy-L-threonine. O-Phospho-4-hydroxy-L-threonine + 2-Oxoglutarate <=> 2-Oxo-3-hydroxy-4-phosphobutanoate + L-Glutamate (R05085, EC 2.6.1.52). Catalysed by phosphoserine aminotransferase: NPRO_08550.
* D-Ribose 5-phosphate + D-Glyceraldehyde 3-phosphate + L-Glutamine => Pyridoxal phosphate. D-Ribose 5-phosphate + D-Glyceraldehyde 3-phosphate + L-Glutamine <=> Pyridoxal phosphate + L-Glutamate + 3 H2O + Orthophosphate (R10089, EC 4.3.3.6). Catalysed by pyridoxal 5'-phosphate synthase pdxS subunit: NPRO_04600; pyridoxal 5'-phosphate synthase pdxT subunit: NPRO_02560.

Modules complete in this genome
* Pyridoxal phosphate biosynthesis, R5P + glyceraldehyde-3P + glutamine => pyridoxal-P (M00916)
